Bacterial secretion system - Actinomadura citrea
KEGG pathway acir03070
Organism: Actinomadura citrea (Prokaryotes > Bacteria > Actinomycetota > Actinomadura)
Projected from a reference pathway through KEGG orthologs, so not all of it need apply to this organism.
Class: Environmental Information Processing > Membrane transport

## Genes
- secA2 (OG979_05960): accessory Sec system translocase SecA2 [K03070; EC 7.4.2.8]
- secA (OG979_24225): preprotein translocase subunit SecA [K03070; EC 7.4.2.8]
- secD (OG979_41770): preprotein translocase subunit SecD [K03072]
- secE (OG979_22475): preprotein translocase subunit SecE [K03073]
- secF (OG979_41765): preprotein translocase subunit SecF [K03074]
- secG (OG979_36925): preprotein translocase subunit SecG [K03075]
- secY (OG979_22820): preprotein translocase subunit SecY [K03076]
- ffh (OG979_06815): signal recognition particle protein [K03106; EC 3.6.5.4]
- ftsY (OG979_06835): signal recognition particle-docking protein FtsY [K03110]
- tatC (OG979_37815): sec-independent protein translocase protein TatC [K03118]
- yajC (OG979_41775): preprotein translocase subunit YajC [K03210]
- yidC (OG979_18385): membrane protein insertase YidC [K03217]
- secD (OG979_05510): protein translocase subunit SecD [K12257]
